Siroheme biosynthesis in Neiella marina

Class: Porphyrin-containing compound metabolism. Proteins placed by automatic annotation (unreviewed entries).

Other members. Genes: GCM10011369_21440 (A0A8J2U5S6), GCM10011369_17580 (A0A8J2XNW1), GCM10011369_22960 (A0A8J2XPI8)
